Organism: Quercus suber
Source: CorkoakCyc enzyme list, placed on PMN pathways by enzyme name (computationally predicted pathway/genome database)

Reactions in order:
1. ATP + CMP <=> ADP + CDP (EC 2.7.4.14, 2.7.4.25)
   enzyme: CMP kinase, encoded by LOC112002619, LOC112030538, LOC111984130, LOC112014029
2. ATP + CDP => ADP + CTP (EC 2.7.4.6)
   no enzyme is linked to this step in the database

Genes (4): LOC112002619, LOC112030538, LOC111984130, LOC112014029

The pathway described above is: CMP phosphorylation

Identifier: PWY-7205
Pathway class: Pyrimidine Nucleotide Salvage
Part of: superpathway of pyrimidine ribonucleosides salvage
Linked pathways: CMP -> pyrimidine ribonucleosides salvage I
Evidence in the reference record: experimental
